A KEGG organism pathway
Organism: Chelativorans sp. AA-79 (Prokaryotes > Bacteria > Alphaproteobacteria > Chelativorans)
Derived from the reference map by orthology, which does not show that the pathway is active here.

## Reactions
* Formamide => Ammonia. Formamide + H2O <=> Formate + Ammonia (R00524, EC 3.5.1.49). Catalysed by formamidase: PVE73_07135.
* L-Asparagine => L-Aspartate. L-Asparagine + H2O <=> L-Aspartate + Ammonia (R00485, EC 3.5.1.1). Catalysed by L-asparaginase: PVE73_13760; L-asparaginase / beta-aspartyl-peptidase: PVE73_25350.
* 3-Cyano-L-alanine => gamma-Glutamyl-beta-cyanoalanine. 3-Cyano-L-alanine + L-Glutamate <=> gamma-Glutamyl-beta-cyanoalanine + H2O (R03970, EC 2.3.2.2). Catalysed by gamma-glutamyltranspeptidase / glutathione hydrolase: ggt (PVE73_15610), PVE73_20215, PVE73_22975, ggt (PVE73_23775), PVE73_24405, ggt (PVE73_01430).
* 3-Aminopropiononitrile => gamma-Glutamyl-beta-aminopropiononitrile. 3-Aminopropiononitrile + L-Glutamate <=> gamma-Glutamyl-beta-aminopropiononitrile + H2O (R03971, EC 2.3.2.2). Catalysed by gamma-glutamyltranspeptidase / glutathione hydrolase: ggt, PVE73_20215, PVE73_22975, PVE73_24405.
* Glycine <=> L-Serine. 5,10-Methylenetetrahydrofolate + Glycine + H2O <=> Tetrahydrofolate + L-Serine (R00945, EC 2.1.2.1). Catalysed by glycine hydroxymethyltransferase: PVE73_15195.

Name of this pathway: Cyanoamino acid metabolism - Chelativorans sp. AA-79
KEGG pathway chea00460
Class: Metabolism > Metabolism of other amino acids
